One subsystem of Path2Models BMID000000142025, a genome-scale metabolic model of Collimonas fungivorans (strain Ter331): 3 reactions and 6 genes.
The model assigns no subsystems; reactions are grouped by the KEGG pathway of their KEGG reaction, so a group may be only a fragment of its pathway. Arrows are two-way because the pipeline did not curate directions.

1. Penicillin amidohydrolase, EC 3.5.1.11
   H2O + penicillin ⇌ 6-aminopenicillanic acid zwitterion + fatty acid anion  (intracellular)
   Genes: CFU_1201 or MetaCyc_GJNH_1208_MONOMER

2. Penicillin hydrolase, EC 3.5.2.6
   H2O + penicillin ⇌ penicilloic acid  (intracellular)
   Genes: CFU_1378 or CFU_3522 or CFU_4242

3. Acyl-CoA:isopenicillin N N-acyltransferase, EC 2.3.1.164
   CoA + L-2-aminoadipate + penicillin ⇌ isopenicillin N(1-) + H2O + acyl-CoA  (intracellular)
   Genes: CFU_2356

Subsystem: Penicillin and cephalosporin biosynthesis